Organism: Physcomitrium patens
Source: MapMan bin assignment (PLAZA 5.0)

Genes assigned to this bin (1):
- LOC112277570 (vacuolar protein-sorting-associated protein 11 homolog)

MapMan bin: Vesicle trafficking > post-Golgi trafficking > vesicle tethering > HOPS/CORVET tethering complexes > component VPS11
Identifier: 22.3.4.9.1
Parent bin: Vesicle trafficking > post-Golgi trafficking > vesicle tethering > HOPS/CORVET tethering complexes
